Organism: Polaribacter vadi. Proteins placed by automatic annotation (unreviewed entries).

Other members. Genes: LPB3_14490 (A0A1B8TRB5)

Pathway: (R,R)-butane-2,3-diol biosynthesis (polyol metabolism) in Polaribacter vadi.
